Pentose phosphate pathway in Polaribacter vadi

Class: Carbohydrate degradation. Proteins placed by automatic annotation (unreviewed entries).

Sub-pathway: D-glyceraldehyde 3-phosphate and beta-D-fructose 6-phosphate from D-ribose 5-phosphate and D-xylulose 5-phosphate (non-oxidative stage)
Step 2 of 3: transaldolase (EC 2.2.1.2). Genes: tal (LPB3_16085, A0A1B8TNT8), tal (LPB3_09695, A0A1B8TSC6)
  D-sedoheptulose 7-phosphate + D-glyceraldehyde 3-phosphate = D-erythrose 4-phosphate + beta-D-fructose 6-phosphate [RHEA:17053]

Sub-pathway: D-ribulose 5-phosphate from D-glucose 6-phosphate (oxidative stage)
Step 3 of 3: phosphogluconate dehydrogenase (NADP(+)-dependent, decarboxylating) (EC 1.1.1.44). Genes: LPB3_09645 (A0A1B8TRZ1)
  6-phospho-D-gluconate + NADP(+) = D-ribulose 5-phosphate + CO2 + NADPH [RHEA:10116]
